# beta-Alanine metabolism - Streptomyces cynarae
KEGG pathway scyn00410
Organism: Streptomyces cynarae (Prokaryotes > Bacteria > Actinomycetota > Streptomyces)
Genes are placed on KEGG's reference pathway by orthology. The organism may not use every step.
Class: Metabolism > Metabolism of other amino acids

[Reactions]
* Propanoyl-CoA <=> Propenoyl-CoA. Propanoyl-CoA + Oxygen <=> Propenoyl-CoA + Hydrogen peroxide (R12356, EC 1.3.3.6). Catalysed by acyl-CoA oxidase: N8I84_17755.
* Propenoyl-CoA <=> 3-Hydroxypropionyl-CoA. 3-Hydroxypropionyl-CoA <=> Propenoyl-CoA + H2O (R03045, EC 4.2.1.17). Catalysed by enoyl-CoA hydratase: N8I84_03730, N8I84_27575; 3-hydroxyacyl-CoA dehydrogenase / enoyl-CoA hydratase / 3-hydroxybutyryl-CoA epimerase: N8I84_34125.
* 3-Oxopropanoate => Acetyl-CoA. 3-Oxopropanoate + CoA + NAD+ <=> Acetyl-CoA + CO2 + NADH + H+ (R00705, EC 1.2.1.18, 1.2.1.27). Catalysed by malonate-semialdehyde dehydrogenase (acetylating) / methylmalonate-semialdehyde dehydrogenase: mmsA (N8I84_15010), N8I84_32260.
* 3-Oxopropanoate => Acetyl-CoA. 3-Oxopropanoate + CoA + NADP+ <=> Acetyl-CoA + CO2 + NADPH + H+ (R00706, EC 1.2.1.18). Catalysed by malonate-semialdehyde dehydrogenase (acetylating) / methylmalonate-semialdehyde dehydrogenase: mmsA, N8I84_32260.
* beta-Alanine <=> 3-Oxopropanoate. beta-Alanine + 2-Oxoglutarate <=> 3-Oxopropanoate + L-Glutamate (R00908, EC 2.6.1.19, 2.6.1.55). Catalysed by 4-aminobutyrate aminotransferase: N8I84_06105, N8I84_32005; 4-aminobutyrate aminotransferase / (S)-3-amino-2-methylpropionate transaminase / 5-aminovalerate transaminase: gabT (N8I84_28640); taurine---2-oxoglutarate transaminase: N8I84_22045.
* beta-Alanine => Pantothenate. ATP + (R)-Pantoate + beta-Alanine <=> AMP + Diphosphate + Pantothenate (R02473, EC 6.3.2.1). Catalysed by pantoate--beta-alanine ligase: panC (N8I84_22695).
* L-Aspartate => beta-Alanine. L-Aspartate <=> beta-Alanine + CO2 (R00489, EC 4.1.1.11, 4.1.1.15). Catalysed by aspartate 1-decarboxylase: N8I84_05900; glutamate decarboxylase: N8I84_03265, N8I84_22555.
* 5,6-Dihydrouracil <=> 3-Ureidopropionate. 5,6-Dihydrouracil + H2O <=> 3-Ureidopropionate (R02269, EC 3.5.2.2). Catalysed by dihydropyrimidinase: hydA (N8I84_32020).
* 3-Ureidopropionate <=> beta-Alanine. 3-Ureidopropionate + H2O <=> beta-Alanine + CO2 + Ammonia (R00905, EC 3.5.1.6). Catalysed by beta-ureidopropionase: N8I84_32000, N8I84_32015; beta-ureidopropionase / N-carbamoyl-L-amino-acid hydrolase: N8I84_16865, N8I84_41340.
* 3-Aminopropanal => beta-Alanine. 3-Aminopropanal + NAD+ + H2O <=> beta-Alanine + NADH + H+ (R00904, EC 1.2.1.3). Catalysed by aldehyde dehydrogenase (NAD+): N8I84_03610, N8I84_06020, N8I84_09395, N8I84_12915, N8I84_22545, N8I84_24940.
* 4-Aminobutyraldehyde => 4-Aminobutanoate. 4-Aminobutyraldehyde + NAD+ + H2O <=> 4-Aminobutanoate + NADH + H+ (R02549, EC 1.2.1.3). Catalysed by aldehyde dehydrogenase (NAD+): N8I84_03610, N8I84_06020, N8I84_09395, N8I84_12915, N8I84_22545, N8I84_24940.
* 1,3-Diaminopropane => 3-Aminopropanal. 1,3-Diaminopropane + Oxygen + H2O <=> 3-Aminopropanal + Ammonia + Hydrogen peroxide (R03139, EC 1.4.3.21). Catalysed by primary-amine oxidase: N8I84_30630.
